Organism: Pseudonocardia thermophila. Proteins placed by automatic annotation (unreviewed entries).

Other members. Genes: SAMN05443637_104264 (A0A1M6RA80)

Pathway: glycosylphosphatidylinositol-anchor biosynthesis (glycolipid biosynthesis) in Pseudonocardia thermophila.
